# Cell wall organisation > lignin > monolignol biosynthesis > p-coumaroyl shikimate/quinate 3'-hydroxylase (C3'H)

Organism: Ceratophyllum demersum
Source: MapMan bin assignment (PLAZA 5.0)

Genes assigned to this bin (1):
- CDE07G1768

Identifier: 21.6.1.2
Parent bin: Cell wall organisation > lignin > monolignol biosynthesis
